Organism: Clostridium muellerianum. Proteins placed by automatic annotation (unreviewed entries).

Sub-pathway: D-alanine from L-alanine
Step 1 of 1: alanine racemase (EC 5.1.1.1). Genes: alr (HBE96_06070, A0A7Y0EF63), HBE96_25620 (A0A7Y0EM28)
  L-alanine = D-alanine [RHEA:20249]

Pathway: D-alanine biosynthesis (amino-acid biosynthesis) in Clostridium muellerianum.
